One subsystem of EMBL GEMs Dyadobacter alkalitolerans DSM 23607, a genome-scale metabolic model of Dyadobacter alkalitolerans DSM 23607: 18 reactions and 14 genes.
The model file names no subsystems; reactions are grouped by the subsystem or pathway that their identifiers have in BiGG, VMH, KEGG or MetaCyc, so a group may be only a fragment of its pathway.

1. Adenosylhomocysteinase, EC 3.3.1.1
   S-Adenosyl-L-homocysteine + H2O <=> Adenosine + L-Homocysteine  (cytosol)
   Genes: WP_026630522.1

2. Methionine synthase, EC 2.1.1.13
   5-Methyltetrahydrofolate + L-Homocysteine => H+ + L-Methionine + 5,6,7,8-Tetrahydrofolate  (cytosol)
   Genes: WP_026628352.1 or WP_026629687.1

3. Methionine adenosyltransferase, EC 2.5.1.6
   ATP + H2O + L-Methionine => S-Adenosyl-L-methionine + Phosphate + Diphosphate  (cytosol)
   Genes: WP_026628713.1

4. Methionine g lyase, EC 4.4.1.11
   H2O + L-Methionine => 2-Oxobutanoate + Ammonium + Methanethiol  (cytosol)
   Genes: WP_026628177.1

5. Methionine oxidation (spontaneous)
   Hydrogen peroxide + L-Methionine => H2O + L-Methionine Sulfoxide  (cytosol)
   Genes: none (spontaneous)

6. L-methionine-S-oxide reductase, EC 1.8.4.14
   L-Methionine Sulfoxide + Reduced thioredoxin => H2O + L-Methionine + Oxidized thioredoxin  (cytosol)
   Genes: WP_026628991.1 or WP_084439883.1 or (WP_026632915.1 and WP_084439883.1)

7. Methionine oxidation 2 (spontaneous)
   Hydrogen peroxide + L-Methionine => H2O + L-methionine-R-sulfoxide  (cytosol)
   Genes: none (spontaneous)

8. L-methionine-R-sulfoxide reductase, EC 1.8.4.14
   L-methionine-R-sulfoxide + Reduced thioredoxin => H2O + L-Methionine + Oxidized thioredoxin  (cytosol)
   Genes: WP_026629724.1 or WP_084439883.1 or (WP_026629724.1 and WP_026632915.1) or (WP_026630745.1 and WP_026632915.1)

9. METS, EC 2.1.1.13
   5-Methyltetrahydrofolate + L-Homocysteine => L-Methionine + 5,6,7,8-Tetrahydrofolate  (cytosol)
   Genes: WP_026628352.1 or WP_026629687.1

10. S-adenosylhomocysteine nucleosidase, EC 3.2.2.9
   S-Adenosyl-L-homocysteine + H2O => Adenine + S-Ribosyl-L-homocysteine  (cytosol)
   Genes: WP_026631029.1

11. Homoserine O trans acetylase, EC 2.3.1.31
   Acetyl-CoA + L-Homoserine <=> CoA + O Acetyl L homoserine  (cytosol)
   Genes: WP_026628224.1

12. O acetylhomoserine  thiol  lyase, EC 2.5.1.49
   Hydrogen sulfide + O Acetyl L homoserine => Acetate + H+ + L-Homocysteine  (cytosol)
   Genes: WP_026628809.1 or WP_084439476.1

13. Metb1, EC 2.5.1.48
   L-Cysteine + O Acetyl L homoserine => Acetate + L-Cystathionine + H+  (cytosol)
   Genes: WP_084439476.1

14. Cystathionine g lyase, EC 4.4.1.1
   L-Cystathionine + H2O => 2-Oxobutanoate + L-Cysteine + Ammonium  (cytosol)
   Genes: WP_084439476.1

15. O-succinylhomoserine lyase (L-cysteine), EC 2.5.1.48
   L-Cysteine + O-Succinyl-L-homoserine => L-Cystathionine + H+ + Succinate  (cytosol)
   Genes: WP_084439476.1 or (WP_026628177.1 and WP_084439476.1)

16. Homoserine O-succinyltransferase, EC 2.3.1.46
   L-Homoserine + Succinyl-CoA => CoA + O-Succinyl-L-homoserine  (cytosol)

17. O-succinylhomoserine lyase (H2S), EC 2.5.1.48
   Hydrogen sulfide + O-Succinyl-L-homoserine => H+ + L-Homocysteine + Succinate  (cytosol)
   Genes: WP_084439476.1

18. O succinylhomoserine lyase  elimination   reversible, EC 4.2.99.9
   H2O + O-Succinyl-L-homoserine => 2-Oxobutanoate + H+ + Ammonium + Succinate  (cytosol)
   Genes: WP_084439476.1 or (WP_026628177.1 and WP_084439476.1)

Subsystem: Methionine Metabolism